2-deoxy-D-ribose 1-phosphate degradation in Cryptococcus deuterogattii R265

Class: Carbohydrate degradation. Proteins placed by automatic annotation (unreviewed entries).

Sub-pathway: D-glyceraldehyde 3-phosphate and acetaldehyde from 2-deoxy-alpha-D-ribose 1-phosphate
Step 2 of 2: deoxyribose-phosphate aldolase (EC 4.1.2.4). Genes: CNBG_3719 (A0A095DA72)
  2-deoxy-D-ribose 5-phosphate = D-glyceraldehyde 3-phosphate + acetaldehyde [RHEA:12821]
